EMBL GEMs Treponema azotonutricium ZAS 9: Pyruvate metabolism
Organism: Treponema azotonutricium ZAS 9
9 reactions and 9 genes.
The model file names no subsystems; reactions are grouped by the subsystem or pathway that their identifiers have in BiGG, VMH, KEGG or MetaCyc, so a group may be only a fragment of its pathway.

1. Acetate kinase, EC 2.7.2.15
   Acetate + ATP <-> Acetyl phosphate + ADP  (cytosol)
   Genes: WP_015712413.1

2. Phosphotransacetylase, EC 2.3.1.8
   Acetyl-CoA + Phosphate <-> Acetyl phosphate + CoA  (cytosol)
   Genes: WP_015710223.1 or WP_015710808.1

3. Aldose reductase (acetol)
   Acetol + H+ + NADPH -> (S)-Propane-1,2-diol + NADP+  (cytosol)

4. Oxaloacetate decarboxylase, EC 4.1.1.3
   H+ + Oxaloacetate -> CO2 + Pyruvate  (cytosol)
   Genes: WP_015710253.1 or WP_015711046.1

5. Pyruvate synthase
   CoA + 2 Flavodoxin semi oxidized + Pyruvate -> Acetyl-CoA + CO2 + 2 Flavodoxin reduced + H+  (cytosol)
   Genes: WP_015710621.1

6. Acetaldehyde dehydrogenase (acetylating), EC 1.2.1.10
   Acetaldehyde + CoA + NAD+ <-> Acetyl-CoA + H+ + NADH  (cytosol)
   Genes: WP_015710036.1 or WP_015711928.1

7. Acetaldehyde dehydrogenase
   Acetyl-CoA + 2 H+ + 2 NADH -> CoA + Ethanol + 2 NAD+  (cytosol)
   Genes: WP_015710036.1

8. Alcohol dehydrogenase (ethanol), EC 1.1.1.71
   Ethanol + NAD+ <-> Acetaldehyde + H+ + NADH  (cytosol)
   Genes: WP_015710036.1 or WP_015710202.1 or WP_015711928.1

9. Succinyl-CoA:acetate CoA transferase, EC 2.8.3.18
   Acetate + Succinyl-CoA <-> Acetyl-CoA + Succinate  (cytosol)